# Teichoic acid biosynthesis - Weissella jogaejeotgali
KEGG pathway wjo00552
Organism: Weissella jogaejeotgali (Prokaryotes > Bacteria > Bacilli > Weissella)
Genes are placed on KEGG's reference pathway by orthology. The organism may not use every step.
Only part of this genome's gene assignments is listed here.
Class: Metabolism > Glycan biosynthesis and metabolism

Teichoic acids (TAs) are a class of cell surface glycopolymers found in the cell wall of Gram-positive bacteria. They are anionic polymers consisting of glycerol phosphate (GroP) or ribitol phosphate (RboP) repeat units linked by phosphodiester bonds. There are two types of teichoic acids: wall teichoic acid (WTA), which is attached to peptidoglycan by a disaccharide linkage unit, and lipoteichoic acid (LTA), which is attached to the plasma membrane by the Glc-DAG anchor. The repat units of both WTA and LTA may further be modified by glycosyl residues and/or D-alanine esters, generating structural variations.

Reactions
* di-trans,poly-cis-Undecaprenyl diphosphate => di-trans,poly-cis-Undecaprenyl phosphate. di-trans,poly-cis-Undecaprenyl diphosphate + H2O <=> di-trans,poly-cis-Undecaprenyl phosphate + Orthophosphate (R05627, EC 3.6.1.27). Catalysed by undecaprenyl-diphosphatase: FOL01_0405; undecaprenyl-diphosphatase: FOL01_0255.
* CDP-glycerol + 4-O-[(2R)-1-Glycerophospho]-N-acetyl-beta-D-mannosaminyl-(1->4)-N-acetyl-alpha-D-glucosaminyl-diphospho-ditrans,octacis-undecaprenol => PolyGroP-WTA. n CDP-glycerol + 4-O-[(2R)-1-Glycerophospho]-N-acetyl-beta-D-mannosaminyl-(1->4)-N-acetyl-alpha-D-glucosaminyl-diphospho-ditrans,octacis-undecaprenol <=> n CMP + PolyGroP-WTA (R12861, EC 2.7.8.12). Catalysed by CDP-glycerol glycerophosphotransferase: FOL01_0719, FOL01_0743.
* PolyGroP-WTA + UDP-D-glucose => alpha-Glycosylated WTA. n UDP-D-glucose + PolyGroP-WTA <=> n UDP + alpha-Glycosylated WTA (R12862, EC 2.4.1.52). Catalysed by poly(glycerol-phosphate) alpha-glucosyltransferase: FOL01_0197, FOL01_0198, FOL01_0723.
* CDP-ribitol + Und-PP-GlcNAc-ManNAc-GroP-RboP => PolyRboP-WTA. n CDP-ribitol + Und-PP-GlcNAc-ManNAc-GroP-RboP <=> n CMP + PolyRboP-WTA (R12865, EC 2.7.8.47). Catalysed by CDP-ribitol ribitolphosphotransferase / teichoic acid ribitol-phosphate polymerase: FOL01_0725.
* (GlcNAc)1 (Gro)2 (ManNAc)1 (P)2 (PP-Und)1 + CDP-ribitol => (GlcNAc)1 (Gro)2 (ManNAc)1 (Rib-ol)1 (*)1 (P)3 (PP-Und)1. n CDP-ribitol + G13172 <=> n CMP + G13173 (R12869, EC 2.7.8.14). Catalysed by CDP-ribitol ribitolphosphotransferase / teichoic acid ribitol-phosphate polymerase: FOL01_0725.
* Phosphatidylglycerol + Glc2-DAG => GroP-Glc2DAG. Phosphatidylglycerol + Glc2-DAG <=> 1,2-Diacyl-sn-glycerol + GroP-Glc2DAG (R12900, EC 2.7.8.20). Catalysed by lipoteichoic acid synthase: FOL01_0018, FOL01_0543.
* Phosphatidylglycerol + GroP-Glc2DAG => Polyglycerolphosphate lipoteichoic acid. n Phosphatidylglycerol + GroP-Glc2DAG <=> n 1,2-Diacyl-sn-glycerol + Polyglycerolphosphate lipoteichoic acid (R12901). Catalysed by lipoteichoic acid synthase: FOL01_0018, FOL01_0543.
* UDP-D-glucose + 1,2-Diacyl-sn-glycerol => alpha-Glc-DAG. UDP-D-glucose + 1,2-Diacyl-sn-glycerol <=> UDP + alpha-Glc-DAG (R12902, EC 2.4.1.337). Catalysed by 1,2-diacylglycerol 3-alpha-glucosyltransferase: FOL01_0539.
* UDP-D-galactose + alpha-Glc-DAG => GalGlc-DAG. UDP-D-galactose + alpha-Glc-DAG <=> UDP + GalGlc-DAG (R12903, EC 2.4.1.-). Catalysed by 1,2-diacylglycerol-3-alpha-glucose alpha-1,2-galactosyltransferase: FOL01_0540.
* Phosphatidylglycerol + GroP-Gal-Glc-DAG => Polyglycerolphosphate lipoteichoic acid. n Phosphatidylglycerol + GroP-Gal-Glc-DAG <=> n 1,2-Diacyl-sn-glycerol + Polyglycerolphosphate lipoteichoic acid (R12813). Catalysed by lipoteichoic acid synthase: FOL01_0018, FOL01_0543.

Other genes on the map
* FOL01_0034: Cell envelope-associated transcriptional attenuator LytR-CpsA-Psr, subfamily F [K01005; EC 2.7.8.-]
